Pyridoxal phosphate biosynthesis in Kerstersia gyiorum SWMUKG01

Genome GCF_004551665.1 (Betaproteobacteria); 6 of 8 orthologous groups present.

- PdxB, 4-phosphoerythronate dehydrogenase (COG1052; EC 1.1.1.290): EHF36_RS01630 (WP_068371326.1, 313 aa), EHF36_RS09140 (WP_134838450.1, 317 aa)
  4-phospho-D-erythronate + NAD(+) = (R)-3-hydroxy-2-oxo-4-phosphooxybutanoate + NADH + H(+)
- dxs, Deoxyxylulose-5-phosphate synthase (COG1154; EC 2.2.1.7): EHF36_RS05465 (WP_068369102.1, 626 aa)
  D-glyceraldehyde 3-phosphate + pyruvate + H(+) = 1-deoxy-D-xylulose 5-phosphate + CO2
- pdxA, 4-hydroxy-L-threonine phosphate dehydrogenase PdxA (COG1995; EC 1.1.1.262): EHF36_RS10985 (WP_068370990.1, 334 aa)
  4-(phosphooxy)-L-threonine + NAD(+) = 3-amino-2-oxopropyl phosphate + CO2 + NADH
- pdxJ, Pyridoxine 5'-phosphate synthase PdxJ (COG0854; EC 2.6.99.2): EHF36_RS11595 (WP_068370201.1, 240 aa)
  3-amino-2-oxopropyl phosphate + 1-deoxy-D-xylulose 5-phosphate = pyridoxine 5'-phosphate + phosphate + 2 H2O + H(+)
- pdxK, Pyridoxal/pyridoxine/pyridoxamine kinase (COG2240; EC 2.7.1.35): EHF36_RS15260 (WP_068367324.1, 278 aa)
  pyridoxal + ATP = pyridoxal 5'-phosphate + ADP + H(+)
- pdxH, Pyridoxine/pyridoxamine 5'-phosphate oxidase (COG0259; EC 1.4.3.5): EHF36_RS02800 (WP_068374317.1, 210 aa)
  (1) pyridoxamine 5'-phosphate + O2 + H2O = pyridoxal 5'-phosphate + H2O2 + NH4(+). (2) pyridoxine 5'-phosphate + O2 = pyridoxal 5'-phosphate + H2O2
Not found in this genome: SNZ1 (COG0214), SNZ2 (COG0311)
